MapMan bin: Lipid metabolism > fatty acid metabolism > mitochondrial fatty acid synthase (mtFAS) system > ketoacyl-ACP synthase (mtKAS)
Species: Glycine max
Database: MapMan bin assignment (MapMan store resource 533)
Identifier: 5.1.5.5
Parent bin: Lipid metabolism > fatty acid metabolism > mitochondrial fatty acid synthase (mtFAS) system

Genes assigned to this bin (2):
- LOC100790019 (3-oxoacyl-[acyl-carrier-protein] synthase, mitochondrial)
- LOC100306478 (3-oxoacyl-[acyl-carrier-protein] synthase, mitochondrial-like)
